Mbip
Organism: Rattus norvegicus (translated from human by orthology)
Identifier: F1LRS1

Regulation collected from pathway and interaction resources:
- Map3k12 acts on Mbip [HPRD, Lit-BM-17, PhosphoPoint; PMID 10801814]
- Signalling regulators without a cited paper, each acts on Mbip: A6HQ28 [PhosphoPoint]
- Binding partners, no direction known: A0A8I5Y509 [HPRD, SPIKE; PMID 16189514]; A0A8I6A433 [HPRD, SPIKE; PMID 16189514]; A0A8I6A5Y0 [HPRD, SPIKE; PMID 16189514]; Bfsp2 [HINT, IntAct; PMID 25910212, 25416956]; Cep63 [HPRD, SPIKE; PMID 16189514, 17145710]; Dgcr6 [HPRD, SPIKE; PMID 16189514]; Epb41l3 [HPRD, SPIKE; PMID 16189514, 16713569]; Fxr2 [HPRD, IntAct, SPIKE; PMID 16189514, 19060904, 16713569]; Kat14 [HINT, HPRD, HuRI, IntAct, SPIKE; PMID 33961781, 16189514, 19060904, 32296183]; Lmo3 [HPRD, SPIKE; PMID 16189514, 16713569]; Mbip [HPRD, IntAct; PMID 10801814, 16189514, 19060904]; Ninl [HPRD, SPIKE; PMID 16189514]; Plekhf2 [HPRD, IntAct, SPIKE; PMID 16189514, 19060904]; Ppfia1 [HPRD, IntAct, SPIKE; PMID 16189514, 19060904, 16713569]; Rap1gds1 [HPRD, SPIKE; PMID 16189514]; Txlnb [HuRI, IntAct; PMID 31515488, 32296183]; Wdr5 [HINT, HPRD, HuRI, IntAct, SPIKE; PMID 33961781, 16189514, 25416956, 32296183, 16713569]